Pyrimidine biosynthesis in Thermotoga maritima MSB8

Genome GCF_000008545.1 (Thermotogota); 8 of 10 orthologous groups present.

- PyrB, Asparta (COG0540; Hte carbamoyltransferase, catalytic subunit): TM_RS08360 (WP_004082131.1, 527 aa)
- AllB, Dihydroorotase (COG0044; EC 3.5.2.3): TM_RS01720 (WP_004083103.1, 376 aa)
- PyrD, Dihydroorotate dehydrogenase (COG0167; EC 1.3.5.2): TM_RS01710 (WP_004083101.1, 270 aa)
- PyrE, Orotate phosphoribosyltransferase (COG0461; EC 2.4.2.10): TM_RS01700 (WP_004083096.1, 187 aa)
- PyrF, Orotidine-5'-phosphate decarboxylase (COG0284; EC 4.1.1.23): TM_RS01705 (WP_004083099.1, 201 aa)
- Adk, Adenylate kinase (COG0563; EC 2.7.4.3): TM_RS07505 (WP_004081793.1, 220 aa)
- PyrH, Uridylate kinase (COG0528; EC 2.7.4.22): TM_RS08165 (WP_004082051.1, 231 aa)
- PyrG, CTP synthase (UTP-ammonia lyase) (COG0504; EC 6.3.4.2): TM_RS04110 (WP_004080860.1, 524 aa)
Not found in this genome: PyrC (COG0418), Ndk (COG0105)
